Thiamine biosynthesis in Butyricimonas faecalis H184

Genome GCF_003991565.1 (Bacteroidota); 8 of 11 orthologous groups present.

- ThiC, 4-amino-2-methyl-5-hydroxymethylpyrimidine (HMP) synthase ThiC (COG0422; EC 4.1.99.17): D8S85_RS01405 (WP_106624479.1, 582 aa)
- ThiD, Hydroxymethylpyrimidine/phosphomethylpyrimidine kinase (COG0351; EC 2.7.1.49;EC 2.7.4.7): D8S85_RS01400 (WP_127074729.1, 662 aa)
- ThiS, Sulfur carrier protein ThiS (COG2104): D8S85_RS01410 (WP_127074730.1, 66 aa)
- ThiE, Thiamine monophosphate synthase (COG0352; EC 2.5.1.3): D8S85_RS01400 (WP_127074729.1, 662 aa), D8S85_RS02510 (WP_106624655.1, 205 aa)
- ThiG, Thiazole synthase ThiGH, ThiG subunit (COG2022; EC 2.8.1.10): D8S85_RS01395 (WP_106624477.1, 254 aa)
- ThiH, 2-iminoacetate synthase ThiH (COG1060; EC 4.1.99.19): D8S85_RS01390 (WP_106624476.1, 369 aa), D8S85_RS19015 (WP_106482059.1, 501 aa)
- ThiL, Thiamine monophosphate kinase (COG0611; EC 2.7.4.16): D8S85_RS08395 (WP_106480304.1, 350 aa)
- ThiM, Hydroxyethylthiazole kinase (COG2145; EC 2.7.1.50): D8S85_RS02515 (WP_106624656.1, 264 aa)
Not found in this genome: ThiI (COG0301), ThiN (COG1564), ThiR (COG1992)
